One subsystem of EMBL GEMs Kordia jejudonensis SSK3 3, a genome-scale metabolic model of Kordia jejudonensis SSK3 3: 48 reactions and 26 genes.
The model file names no subsystems; reactions are grouped by the subsystem or pathway that their identifiers have in BiGG, VMH, KEGG or MetaCyc, so a group may be only a fragment of its pathway.

reaction | equation | compartment | EC | gene rule | PMID
Adenosine transport in via proton symport | Adenosine [extracellular space] + H+ [extracellular space] -> Adenosine [cytosol] + H+ [cytosol] | several | - | WP_046755031.1 | -
L-arabinose transport via proton symport | L-Arabinose [extracellular space] + H+ [extracellular space] <-> L-Arabinose [cytosol] + H+ [cytosol] | several | - | WP_046758151.1 | -
L aspartate reversible transport via proton symport | L-Aspartate [extracellular space] + H+ [extracellular space] <-> L-Aspartate [cytosol] + H+ [cytosol] | several | - | WP_046756751.1 | -
Cadmium transport out via ABC system | ATP [cytosol] + Cadmium [cytosol] + H2O [cytosol] -> ADP [cytosol] + H+ [cytosol] + Phosphate [cytosol] + Cadmium [extracellular space] | several | 3.6.3.46 | WP_046756694.1 or WP_046758222.1 | -
Choline sulfate transport in via ABC system | ATP [cytosol] + H2O [cytosol] + Choline sulfate [extracellular space] -> ADP [cytosol] + H+ [cytosol] + Phosphate [cytosol] + Choline sulfate [cytosol] | several | - | - | -
Citrate transport in via Ni complex | Citrate [extracellular space] + H+ [extracellular space] + Nickel [extracellular space] -> Citrate [cytosol] + H+ [cytosol] + Nickel [cytosol] | several | - | - | -
Citrate transport in via Zn complex | Citrate [extracellular space] + H+ [extracellular space] + Zinc [extracellular space] -> Citrate [cytosol] + H+ [cytosol] + Zinc [cytosol] | several | - | - | -
Cobalt (Co+2) transport via diffusion (extracellular to cytoplasm) | Co2+ [cytosol] <-> Co2+ [extracellular space] | several | - | WP_046756212.1 | -
Copper export via ATPase | ATP [cytosol] + Cu2+ [cytosol] + H2O [cytosol] -> ADP [cytosol] + H+ [cytosol] + Phosphate [cytosol] + Cu2+ [extracellular space] | several | 3.6.3.4 | WP_046758211.1 | -
Cytidine transport in via proton symport | Cytidine [extracellular space] + H+ [extracellular space] -> Cytidine [cytosol] + H+ [cytosol] | several | - | WP_046755031.1 | -
Diacetyl transport out via proton antiport | H+ [extracellular space] + Diacetyl [cytosol] -> H+ [cytosol] + Diacetyl [extracellular space] | several | - | - | -
D-alanine transport via proton symport | D-Alanine [extracellular space] + H+ [extracellular space] <-> D-Alanine [cytosol] + H+ [cytosol] | several | - | WP_046758627.1 | -
Dodecanoate transport via proton symport | Dodecanoate (n-C12:0) [periplasm] + H+ [periplasm] -> Dodecanoate (n-C12:0) [cytosol] + H+ [cytosol] | several | - | - | -
D-serine transport via proton symport | H+ [extracellular space] + D-Serine [extracellular space] <-> H+ [cytosol] + D-Serine [cytosol] | several | - | WP_046758627.1 | -
Iron (II) transport via ABC system | ATP [cytosol] + H2O [cytosol] + Fe2+ [extracellular space] -> ADP [cytosol] + Fe2+ [cytosol] + H+ [cytosol] + Phosphate [cytosol] | several | - | WP_046755904.1 or WP_046756903.1 | -
Folate transport via proton simport | H+ [extracellular space] + Folate [extracellular space] <-> H+ [cytosol] + Folate [cytosol] | several | - | - | -
D galactose transport in via proton symport | D-Galactose [extracellular space] + H+ [extracellular space] -> D-Galactose [cytosol] + H+ [cytosol] | several | - | WP_046757166.1 | -
Galactitol transport via PEP:Pyr PTS | Phosphoenolpyruvate [cytosol] + Galactitol [extracellular space] -> Galactitol 1-phosphate [cytosol] + Pyruvate [cytosol] | several | - | - | -
D-galacturonate transport via proton symport, reversible | D-Galacturonate [extracellular space] + H+ [extracellular space] <-> D-Galacturonate [cytosol] + H+ [cytosol] | several | - | WP_046756676.1 | -
D-glucuronate transport via proton symport, reversible | D-Glucuronate [extracellular space] + H+ [extracellular space] <-> D-Glucuronate [cytosol] + H+ [cytosol] | several | - | WP_046756676.1 | -
Glucan transport via ATP transporter | ATP [cytosol] + H2O [cytosol] + Beta-1,3/1,4-glucan (Barley, n=6, Glc beta1->3,4 Glc) [extracellular space] -> ADP [cytosol] + H+ [cytosol] + Phosphate [cytosol] + Beta-1,3/1,4-glucan (Barley, n=6, Glc beta1->3,4 Glc) [cytosol] | several | - | - | -
Glucan transport via ATP transporter | ATP [cytosol] + H2O [cytosol] + Beta-1,3/1,4-glucan (Barley, n=4, Glc beta1->3,4 Glc) [extracellular space] -> ADP [cytosol] + H+ [cytosol] + Phosphate [cytosol] + Beta-1,3/1,4-glucan (Barley, n=4, Glc beta1->3,4 Glc) [cytosol] | several | - | - | -
L glutamate transport via proton symport  reversible | L-Glutamate [extracellular space] + H+ [extracellular space] <-> L-Glutamate [cytosol] + H+ [cytosol] | several | - | WP_046756751.1 | -
Na+/glutamate symport | L-Glutamate [extracellular space] + Sodium [extracellular space] -> L-Glutamate [cytosol] + Sodium [cytosol] | several | - | WP_046756751.1 | -
Glycine betaine transport via proton symport, reversible | Glycine betaine [extracellular space] + H+ [extracellular space] <-> Glycine betaine [cytosol] + H+ [cytosol] | several | - | - | -
Hexadecanoate transport via proton symport | H+ [extracellular space] + Hexadecanoate (n-C16:0) [extracellular space] -> H+ [cytosol] + Hexadecanoate (n-C16:0) [cytosol] | several | - | WP_046755118.1 | -
Hexadecanoate transport via proton symport | H+ [periplasm] + Hexadecanoate (n-C16:0) [periplasm] -> H+ [cytosol] + Hexadecanoate (n-C16:0) [cytosol] | several | - | WP_046755118.1 or WP_046758842.1 | -
Ydroxyphenylacetate transport in via proton symporter | H+ [extracellular space] + 4-Hydroxyphenylacetate [extracellular space] <-> H+ [cytosol] + 4-Hydroxyphenylacetate [cytosol] | several | - | - | -
L isoleucine reversible transport via proton symport | H+ [extracellular space] + L-Isoleucine [extracellular space] <-> H+ [cytosol] + L-Isoleucine [cytosol] | several | - | WP_046758961.1 | -
Potassium transport via uniport (facilitated diffusion) | Potassium [extracellular space] -> Potassium [cytosol] | several | - | WP_046757195.1 | -
L leucine reversible transport via proton symport | H+ [extracellular space] + L-Leucine [extracellular space] <-> H+ [cytosol] + L-Leucine [cytosol] | several | - | WP_046758961.1 | -
L-leucine transport in via sodium symport | L-Leucine [periplasm] + Sodium [periplasm] <-> L-Leucine [cytosol] + Sodium [cytosol] | several | - | WP_046758961.1 | -
L lysine transport out via proton antiport reversible | L-Lysine [cytosol] + H+ [extracellular space] -> H+ [cytosol] + L-Lysine [extracellular space] | several | - | WP_046755795.1 | -
Malate HNa lactate antiporter | L-Lactate [cytosol] + Sodium [cytosol] + 2 H+ [extracellular space] + L-Malate [extracellular space] -> 2 H+ [cytosol] + L-Malate [cytosol] + L-Lactate [extracellular space] + Sodium [extracellular space] | several | - | WP_046756076.1 | -
MAN1P transport inout via proton symport | H+ [extracellular space] + D-Mannose 1-phosphate [extracellular space] <-> H+ [cytosol] + D-Mannose 1-phosphate [cytosol] | several | - | - | -
Mannotetraose transport via ABC transporter | ATP [cytosol] + H2O [cytosol] + Mannotetraose [extracellular space] -> ADP [cytosol] + H+ [cytosol] + Phosphate [cytosol] + Mannotetraose [cytosol] | several | - | - | -
Magnesium transport in/out via permease (no H+) | Magnesium [extracellular space] -> Magnesium [cytosol] | several | - | WP_046756212.1 or WP_046758201.1 | -
Manganese transport via ABC system | ATP [cytosol] + H2O [cytosol] + Mn2+ [extracellular space] -> ADP [cytosol] + H+ [cytosol] + Mn2+ [cytosol] + Phosphate [cytosol] | several | 3.6.3.35 | WP_046755910.1 and WP_046755911.1 and WP_046755913.1 and WP_046755914.1 | -
Manganese transport in via proton symport | H+ [extracellular space] + Mn2+ [extracellular space] -> H+ [cytosol] + Mn2+ [cytosol] | several | - | WP_046758472.1 | -
Ammonia ireversible transport (periplasm) | H+ [periplasm] + Ammonium [periplasm] -> H+ [cytosol] + Ammonium [cytosol] | several | - | WP_046757382.1 | -
Octadecanoate transport via proton symport | H+ [extracellular space] + Octadecanoate (n-C18:0) [extracellular space] -> H+ [cytosol] + Octadecanoate (n-C18:0) [cytosol] | several | - | WP_046755118.1 | -
PACt2r | H+ [extracellular space] + Phenylacetic acid [extracellular space] <-> H+ [cytosol] + Phenylacetic acid [cytosol] | several | - | - | -
Sulfate transport in via proton symport | H+ [extracellular space] + Sulfate [extracellular space] -> H+ [cytosol] + Sulfate [cytosol] | several | - | WP_046758660.1 | -
Sulfur diffusion | Sulfur [extracellular space] <-> Sulfur [cytosol] | several | - | none (spontaneous) | -
Thymidine transport in via proton symport | H+ [extracellular space] + Thymidine [extracellular space] -> H+ [cytosol] + Thymidine [cytosol] | several | - | WP_046755031.1 | -
Trehalose  transport via ABC system | ATP [cytosol] + H2O [cytosol] + Trehalose [extracellular space] -> ADP [cytosol] + H+ [cytosol] + Phosphate [cytosol] + Trehalose [cytosol] | several | - | - | -
Tetradecanoate transport via proton symport | H+ [extracellular space] + Tetradecanoate (n-C14:0) [extracellular space] -> H+ [cytosol] + Tetradecanoate (n-C14:0) [cytosol] | several | - | WP_046755118.1 | -
L valine reversible transport via proton symport | H+ [extracellular space] + L-Valine [extracellular space] <-> H+ [cytosol] + L-Valine [cytosol] | several | - | WP_046758961.1 | -

Subsystem: Transport